Pathway: Pentose phosphate pathway - Nitrospina watsonii
KEGG pathway nwt00030
Organism: Nitrospina watsonii (Prokaryotes > Bacteria > Nitrospinota > Nitrospina)
Derived from the reference map by orthology, which does not show that the pathway is active here.
Class: Metabolism > Carbohydrate metabolism

The pentose phosphate pathway is a process of glucose turnover that produces NADPH as reducing equivalents and pentoses as essential parts of nucleotides. There are two different phases in the pathway. One is irreversible oxidative phase in which glucose-6P is converted to ribulose-5P by oxidative decarboxylation, and NADPH is generated. The other is reversible non-oxidative phase in which phosphorylated sugars are interconverted to generate xylulose-5P, ribulose-5P, and ribose-5P. Phosphoribosyl pyrophosphate (PRPP) formed from ribose-5P is an activated compound used in the biosynthesis of histidine and purine/pyrimidine nucleotides. This pathway map also shows the Entner-Doudoroff pathway where 6-P-gluconate is dehydrated and then cleaved into pyruvate and glyceraldehyde-3P.

Pentose phosphate pathway, oxidative phase, glucose-6P => ribulose-5P (module M00006, complete in this genome):
1. beta-D-Glucose 6-phosphate => D-Glucono-1,5-lactone 6-phosphate. beta-D-Glucose 6-phosphate + NADP+ <=> D-Glucono-1,5-lactone 6-phosphate + NADPH + H+ (R02736, EC 1.1.1.363, 1.1.1.49). Catalysed by glucose-6-phosphate 1-dehydrogenase: zwf (NSPWAT_0605). Alternatively: beta-D-Glucose 6-phosphate + NAD+ <=> D-Glucono-1,5-lactone 6-phosphate + NADH + H+ (R10907, EC 1.1.1.363). Catalysed by glucose-6-phosphate 1-dehydrogenase: zwf.
2. D-Glucono-1,5-lactone 6-phosphate => 6-Phospho-D-gluconate. D-Glucono-1,5-lactone 6-phosphate + H2O <=> 6-Phospho-D-gluconate (R02035, EC 3.1.1.31). Catalysed by 6-phosphogluconolactonase: pgl (NSPWAT_0606).
3. 6-Phospho-D-gluconate => D-Ribulose 5-phosphate. 6-Phospho-D-gluconate + NADP+ <=> D-Ribulose 5-phosphate + CO2 + NADPH + H+ (R01528, EC 1.1.1.44). Catalysed by 6-phosphogluconate dehydrogenase: NSPWAT_0604. Alternatively: 6-Phospho-D-gluconate + NAD+ <=> D-Ribulose 5-phosphate + CO2 + NADH + H+ (R10221, EC 1.1.1.343). Catalysed by 6-phosphogluconate dehydrogenase: NSPWAT_0604.

Pentose phosphate pathway (Pentose phosphate cycle) (module M00004, partly present):
1. beta-D-Glucose 6-phosphate => D-Glucono-1,5-lactone 6-phosphate. Reaction R02736 (zwf), as in step 1 of module M00006. Alternatively: Reaction R10907 (zwf), as in step 1 of module M00006.
2. D-Glucono-1,5-lactone 6-phosphate => 6-Phospho-D-gluconate. Reaction R02035 (pgl), as in step 2 of module M00006.
3. 6-Phospho-D-gluconate => D-Ribulose 5-phosphate. Reaction R01528 (NSPWAT_0604), as in step 3 of module M00006. Alternatively: Reaction R10221 (NSPWAT_0604), as in step 3 of module M00006.
4. D-Ribulose 5-phosphate <=> D-Xylulose 5-phosphate (R01529, EC 5.1.3.1). Catalysed by ribulose-phosphate 3-epimerase: rpe (NSPWAT_1851).
5. From the product of step 3: D-Ribulose 5-phosphate <=> D-Ribose 5-phosphate. D-Ribose 5-phosphate <=> D-Ribulose 5-phosphate (R01056, EC 5.3.1.6). Catalysed by ribose 5-phosphate isomerase B: ywlF (NSPWAT_1502).
6. D-Ribose 5-phosphate + D-Xylulose 5-phosphate <=> Sedoheptulose 7-phosphate + D-Glyceraldehyde 3-phosphate. Sedoheptulose 7-phosphate + D-Glyceraldehyde 3-phosphate <=> D-Ribose 5-phosphate + D-Xylulose 5-phosphate (R01641, EC 2.2.1.1). Catalysed by transketolase: NSPWAT_1473, NSPWAT_1474.
7. Sedoheptulose 7-phosphate + D-Glyceraldehyde 3-phosphate <=> D-Erythrose 4-phosphate + D-Fructose 6-phosphate. Reaction R08575. No gene is listed for this step.
8. D-Erythrose 4-phosphate + D-Xylulose 5-phosphate <=> D-Fructose 6-phosphate + D-Glyceraldehyde 3-phosphate. D-Fructose 6-phosphate + D-Glyceraldehyde 3-phosphate <=> D-Erythrose 4-phosphate + D-Xylulose 5-phosphate (R01067, EC 2.2.1.1). Catalysed by transketolase: NSPWAT_1473, NSPWAT_1474.
9. D-Fructose 6-phosphate <=> alpha-D-Glucose 6-phosphate. alpha-D-Glucose 6-phosphate <=> D-Fructose 6-phosphate (R13199, EC 5.3.1.9). Catalysed by glucose-6-phosphate isomerase: pgi (NSPWAT_1235).
10. alpha-D-Glucose 6-phosphate <=> beta-D-Glucose 6-phosphate (R02739, EC 5.3.1.9). Catalysed by glucose-6-phosphate isomerase: pgi.

Formaldehyde assimilation, ribulose monophosphate pathway (module M00345, partly present):
1. D-Ribulose 5-phosphate + Formaldehyde <=> D-arabino-Hex-3-ulose 6-phosphate. Reaction R05338. No gene is listed for this step.
2. D-arabino-Hex-3-ulose 6-phosphate <=> D-Fructose 6-phosphate. Reaction R05339. No gene is listed for this step.
3. D-Fructose 6-phosphate => D-Fructose 1,6-bisphosphate. ATP + D-Fructose 6-phosphate <=> ADP + D-Fructose 1,6-bisphosphate (R00756, EC 2.7.1.11). Catalysed by ATP-dependent phosphofructokinase / diphosphate-dependent phosphofructokinase: pfkA (NSPWAT_2773).
4. D-Fructose 1,6-bisphosphate <=> D-Glyceraldehyde 3-phosphate. D-Fructose 1,6-bisphosphate <=> Glycerone phosphate + D-Glyceraldehyde 3-phosphate (R01068, EC 4.1.2.13). Catalysed by fructose-bisphosphate aldolase, class II: NSPWAT_1584.

Further reactions:
D-Ribose 5-phosphate <=> 5-Phospho-alpha-D-ribose 1-diphosphate. ATP + D-Ribose 5-phosphate <=> AMP + 5-Phospho-alpha-D-ribose 1-diphosphate (R01049, EC 2.7.6.1). Catalysed by ribose-phosphate pyrophosphokinase: prs (NSPWAT_2746).
D-Fructose 6-phosphate <=> D-Fructose 1,6-bisphosphate. Diphosphate + D-Fructose 6-phosphate <=> Orthophosphate + D-Fructose 1,6-bisphosphate (R00764, EC 2.7.1.90). Catalysed by ATP-dependent phosphofructokinase / diphosphate-dependent phosphofructokinase: pfkA.
D-Fructose 1,6-bisphosphate => D-Fructose 6-phosphate. D-Fructose 1,6-bisphosphate + H2O <=> D-Fructose 6-phosphate + Orthophosphate (R00762, EC 3.1.3.11). Catalysed by fructose-1,6-bisphosphatase I: fbp (NSPWAT_1390).
alpha-D-Glucose 6-phosphate <=> beta-D-Fructose 6-phosphate (R02740, EC 5.3.1.9). Catalysed by glucose-6-phosphate isomerase: pgi.
alpha-D-Ribose 1-phosphate <=> D-Ribose 5-phosphate (R01057, EC 5.4.2.2). Catalysed by phosphomannomutase / phosphoglucomutase: algC (NSPWAT_0367).

Modules complete in this genome:
PRPP biosynthesis, ribose-5P => PRPP (M00005)
Pentose phosphate pathway, oxidative phase, glucose-6P => ribulose-5P (M00006)
